# Glyoxylate and dicarboxylate metabolism - Salvelinus fontinalis (brook trout)
KEGG pathway sfon00630
Organism: Salvelinus fontinalis (brook trout) (Eukaryotes > Animals > Fishes > other Teleostei)
Genes are placed on KEGG's reference pathway by orthology. The organism may not use every step.
Class: Metabolism > Carbohydrate metabolism

Propanoyl-CoA metabolism, propanoyl-CoA => succinyl-CoA (module M00741, complete in this genome)
1. Propanoyl-CoA => (S)-Methylmalonyl-CoA. ATP + Propanoyl-CoA + HCO3- <=> ADP + Orthophosphate + (S)-Methylmalonyl-CoA (R01859, EC 6.4.1.3). Catalysed by propionyl-CoA carboxylase alpha subunit: pcca (129859990); propionyl-CoA carboxylase beta subunit: 129859776.
2. (S)-Methylmalonyl-CoA => (R)-Methylmalonyl-CoA. (R)-Methylmalonyl-CoA <=> (S)-Methylmalonyl-CoA (R02765, EC 5.1.99.1). Catalysed by methylmalonyl-CoA/ethylmalonyl-CoA epimerase: 129834398, mcee (129854322).
3. (R)-Methylmalonyl-CoA <=> Succinyl-CoA (R00833, EC 5.4.99.2). Catalysed by methylmalonyl-CoA mutase: mmut (129817180).

Photorespiration (module M00532, partly present)
1. D-Ribulose 1,5-bisphosphate => 2-Phosphoglycolate + 3-Phospho-D-glycerate. Reaction R03140. No gene is listed for this step.
2. 2-Phosphoglycolate => Glycolate. 2-Phosphoglycolate + H2O <=> Glycolate + Orthophosphate (R01334, EC 3.1.3.18). Catalysed by phosphoglycolate phosphatase: pgp (129828940).
3. Glycolate + Oxygen <=> Glyoxylate + Hydrogen peroxide (R00475, EC 1.1.3.15). Catalysed by (S)-2-hydroxy-acid oxidase: hao1 (129812994), 129816871, 129821519.
4. Hydrogen peroxide => Oxygen. 2 Hydrogen peroxide <=> Oxygen + 2 H2O (R00009, EC 1.11.1.6). Catalysed by catalase: 129838928, cat (129862865).
5. From the product of step 3: Glyoxylate + L-Glutamate => 2-Oxoglutarate + Glycine. Glycine + 2-Oxoglutarate <=> Glyoxylate + L-Glutamate (R00372, EC 2.6.1.44). Catalysed by alanine-glyoxylate transaminase / (R)-3-amino-2-methylpropionate-pyruvate transaminase: agxt2 (129812391); alanine-glyoxylate transaminase / serine-glyoxylate transaminase / serine-pyruvate transaminase: agxtb (129814197), agxta (129867642).
Alternative to step 5: Glyoxylate => Glycine. L-Alanine + Glyoxylate <=> Pyruvate + Glycine (R00369, EC 2.6.1.44). Catalysed by alanine-glyoxylate transaminase / (R)-3-amino-2-methylpropionate-pyruvate transaminase: agxt2; alanine-glyoxylate transaminase / serine-glyoxylate transaminase / serine-pyruvate transaminase: agxtb, agxta.
6. Glycine => L-Serine. 5,10-Methylenetetrahydrofolate + Glycine + H2O <=> Tetrahydrofolate + L-Serine (R00945, EC 2.1.2.1). Catalysed by glycine hydroxymethyltransferase: 129844835, shmt2 (129851496).
7. L-Serine + Glyoxylate <=> Hydroxypyruvate + Glycine (R00588, EC 2.6.1.45). Catalysed by alanine-glyoxylate transaminase / serine-glyoxylate transaminase / serine-pyruvate transaminase: agxtb, agxta.
8. Hydroxypyruvate => D-Glycerate. D-Glycerate + NAD+ <=> Hydroxypyruvate + NADH + H+ (R01388, EC 1.1.1.81). Catalysed by glyoxylate/hydroxypyruvate reductase: 129827665, grhprb (129856026), 129857989. Alternatively: D-Glycerate + NADP+ <=> Hydroxypyruvate + NADPH + H+ (R01392, EC 1.1.1.79, 1.1.1.81). Catalysed by glyoxylate/hydroxypyruvate reductase: 129827665, grhprb, 129857989.
9. D-Glycerate => 3-Phospho-D-glycerate. Reaction R01514. No gene is listed for this step.
10. From the product of step 7: Glycine => Ammonia. Glycine + Tetrahydrofolate + NAD+ <=> 5,10-Methylenetetrahydrofolate + Ammonia + CO2 + NADH + H+ (R01221, EC 1.4.1.27). Catalysed by glycine cleavage system P protein (glycine dehydrogenase): gldc (129826089), 129853281; dihydrolipoyl dehydrogenase: dldh (129855079), 129862714; glycine cleavage system T protein (aminomethyltransferase): 129860986.

Glyoxylate cycle (module M00012, partly present)
1. Acetyl-CoA + Oxaloacetate <=> Citrate. Citrate + CoA <=> Acetyl-CoA + H2O + Oxaloacetate (R00351, EC 2.3.3.1). Catalysed by citrate synthase: 129815366, 129829929, 129860704.
2. Citrate <=> cis-Aconitate. Citrate <=> cis-Aconitate + H2O (R01325, EC 4.2.1.3). Catalysed by aconitate hydratase: 129827304, 129828978, 129833197, 129861507, aco1 (129865749).
3. cis-Aconitate <=> Isocitrate. Isocitrate <=> cis-Aconitate + H2O (R01900, EC 4.2.1.3). Catalysed by aconitate hydratase: 129827304, 129828978, 129833197, 129861507, aco1.
4. Isocitrate => Glyoxylate. Reaction R00479. No gene is listed for this step.
5. Acetyl-CoA + Glyoxylate => (S)-Malate. Reaction R00472 or R00473 then R10612. No gene is listed for this step.
6. (S)-Malate <=> Oxaloacetate. (S)-Malate + NAD+ <=> Oxaloacetate + NADH + H+ (R00342, EC 1.1.1.37). Catalysed by malate dehydrogenase: 129838566, 129839455, 129864903; malate dehydrogenase: 129818495, 129868375.

Further reactions
Acetyl-CoA => Acetoacetyl-CoA. 2 Acetyl-CoA <=> CoA + Acetoacetyl-CoA (R00238, EC 2.3.1.9). Catalysed by acetyl-CoA C-acetyltransferase: acat2 (129825326), acat1 (129868263).
(2S)-Ethylmalonyl-CoA <=> (2R)-Ethylmalonyl-CoA (R09979, EC 5.1.99.1). Catalysed by methylmalonyl-CoA/ethylmalonyl-CoA epimerase: 129834398, mcee.
Glycolate <=> Glyoxylate. Glycolate + NADP+ <=> Glyoxylate + NADPH + H+ (R00465, EC 1.1.1.79). Catalysed by glyoxylate/hydroxypyruvate reductase: 129827665, grhprb, 129857989.
L-Glutamate => L-Glutamine. ATP + L-Glutamate + Ammonia <=> ADP + Orthophosphate + L-Glutamine (R00253, EC 6.3.1.2). Catalysed by glutamine synthetase: 129814026, 129818498, 129824101, 129855455, glulb (129869571).
Hydroxypyruvate <=> 2-Hydroxy-3-oxopropanoate (R01394, EC 5.3.1.22). Catalysed by hydroxypyruvate isomerase: hyi (129869568).
D-Glycerate => 2-Phospho-D-glycerate. D-Glycerate + ATP <=> 2-Phospho-D-glycerate + ADP (R08572, EC 2.7.1.165). Catalysed by glycerate 2-kinase: 129851173.
Acetate => Acetyl-CoA. ATP + Acetate + CoA <=> AMP + Diphosphate + Acetyl-CoA (R00235, EC 6.2.1.1). Catalysed by acetyl-CoA synthetase: 129813336, 129823557, 129825554, 129830294, acss1 (129836230), 129860965.
4-Hydroxy-2-oxoglutarate <=> Pyruvate + Glyoxylate (R00470, EC 4.1.3.16). Catalysed by 4-hydroxy-2-oxoglutarate aldolase: hoga1 (129843030).
N-Formylderivatives => Formate. L-Formylkynurenine + H2O <=> Formate + L-Kynurenine (R01959, EC 3.5.1.9). Catalysed by arylformamidase: 129851227, 129851237.

Modules complete in this genome
Propanoyl-CoA metabolism, propanoyl-CoA => succinyl-CoA (M00741)
Glycine cleavage system (M00621)
